jasmonic acid biosynthesis

Organism: Zea mays CML333
Source: MaizeGDB_E2P2_CML333 E2P2 pathway table (computationally predicted pathway/genome database)

Reaction steps:
1. dioxygen + α-linolenate => 13(S)-HPOTE (EC 1.13.11.12; RXN-1321)
   enzyme: linoleate 13S-lipoxygenase, encoded by Zm00026ab006140, Zm00026ab034640, Zm00026ab067800, Zm00026ab081700, Zm00026ab208390, Zm00026ab238990, Zm00026ab426380
2. 13(S)-HPOTE => H2O + (9Z,13S,15Z)-12,13-epoxyoctadeca-9,11,15-trienoate (EC 4.2.1.92; RXN1F-19)
   enzyme: hydroperoxide dehydratase, encoded by Zm00026ab009420, Zm00026ab058830, Zm00026ab207570, Zm00026ab216400, Zm00026ab401540
3. (9Z,13S,15Z)-12,13-epoxyoctadeca-9,11,15-trienoate => 12-oxo-cis-10,15-phytodienoate (EC 5.3.99.6; ALLENE-OXIDE-CYCLASE-RXN)
   enzyme: allene-oxide cyclase, encoded by Zm00026ab020510, Zm00026ab395630
4. H+ + NADPH + 12-oxo-cis-10,15-phytodienoate => NADP+ + 3-oxo-2-(cis-2'-pentenyl)-cyclopentane-1-octanoate (EC 1.3.1.42; 12-OXOPHYTODIENOATE-REDUCTASE-RXN)
   enzyme: 12-oxophytodienoate reductase, encoded by Zm00026ab039610, Zm00026ab132310, Zm00026ab132330, Zm00026ab178720, Zm00026ab282290, Zm00026ab359500, Zm00026ab375930, Zm00026ab375950
5. 3-oxo-2-(cis-2'-pentenyl)-cyclopentane-1-octanoate + coenzyme A + ATP => 3-oxo-2-(cis-2'-pentenyl)-cyclopentane-1-octanoyl-CoA + AMP + diphosphate (EC 6.2.1; RXN-10695)
   no enzyme is linked to this step in the database
6. 3-oxo-2-(cis-2'-pentenyl)-cyclopentane-1-octanoyl-CoA + dioxygen => 3-oxo-2-(cis-2'-pentenyl)-cyclopentane-1-(E-octa-2-enoyl)-CoA + hydrogen peroxide (EC 1.3.3.6; RXN-10696)
   enzyme: acyl-CoA oxidase, encoded by Zm00026ab123610, Zm00026ab149020, Zm00026ab168530, Zm00026ab171440, Zm00026ab262580, Zm00026ab285080, Zm00026ab378970, Zm00026ab382480
7. 3-oxo-2-(cis-2'-pentenyl)-cyclopentane-1-(E-octa-2-enoyl)-CoA + H2O => 3-oxo-2-(cis-2'-pentenyl)-cyclopentane-1-(3R-hydroxyoctanoyl)-CoA (EC 4.2.1.17; RXN-10697)
   enzyme: enoyl-CoA hydratase, encoded by Zm00026ab022890, Zm00026ab115890, Zm00026ab115960, Zm00026ab116020, Zm00026ab116060, Zm00026ab116070, Zm00026ab205780, Zm00026ab239950, Zm00026ab239960, Zm00026ab239970, Zm00026ab251740, Zm00026ab251750, Zm00026ab288800, Zm00026ab322240, Zm00026ab343890, Zm00026ab412200
8. NAD+ + 3-oxo-2-(cis-2'-pentenyl)-cyclopentane-1-(3R-hydroxyoctanoyl)-CoA => NADH + H+ + 3-oxo-2-(cis-2'-pentenyl)-cyclopentane-1-(3-oxooctanoyl)-CoA (EC 1.1.1.35; RXN-10698)
   enzyme: 3-hydroxyacyl-CoA dehydrogenase, encoded by Zm00026ab205780, Zm00026ab239950, Zm00026ab239960, Zm00026ab239970, Zm00026ab288800, Zm00026ab343890, Zm00026ab372250
9. 3-oxo-2-(cis-2'-pentenyl)-cyclopentane-1-(3-oxooctanoyl)-CoA + coenzyme A => 3-oxo-2-(cis-2'-pentenyl)-cyclopentane-1-hexanoyl-CoA + acetyl-CoA (EC 2.3.1.16; RXN-10699)
   enzyme: acetyl-CoA C-acyltransferase, encoded by Zm00026ab149080, Zm00026ab161510, Zm00026ab177050, Zm00026ab224890, Zm00026ab261790, Zm00026ab313370
10. 3-oxo-2-(cis-2'-pentenyl)-cyclopentane-1-hexanoyl-CoA + dioxygen => 3-oxo-2-(cis-2'-pentenyl)-cyclopentane-1-(E-hexa-2-enoyl)-CoA + hydrogen peroxide (EC 1.3.3.6; RXN-10706)
   no enzyme is linked to this step in the database
11. 3-oxo-2-(cis-2'-pentenyl)-cyclopentane-1-(E-hexa-2-enoyl)-CoA + H2O => 3-oxo-2-(cis-2'-pentenyl)-cyclopentane-1-(3R-hydroxyhexanoyl)-CoA (EC 4.2.1.17; RXN-10704)
   no enzyme is linked to this step in the database
12. NAD+ + 3-oxo-2-(cis-2'-pentenyl)-cyclopentane-1-(3R-hydroxyhexanoyl)-CoA => NADH + H+ + 3-oxo-2-(cis-2'-pentenyl)-cyclopentane-1-(3-oxohexanoyl)-CoA (EC 1.1.1.35; RXN-10702)
   no enzyme is linked to this step in the database
13. 3-oxo-2-(cis-2'-pentenyl)-cyclopentane-1-(3-oxohexanoyl)-CoA + coenzyme A => 3-oxo-2-(cis-2'-pentenyl)-cyclopentane-1-butanoyl-CoA + acetyl-CoA (EC 2.3.1.16; RXN-10700)
   no enzyme is linked to this step in the database
14. 3-oxo-2-(cis-2'-pentenyl)-cyclopentane-1-butanoyl-CoA + dioxygen => 3-oxo-2-(cis-2'-pentenyl)-cyclopentane-1-(E-buta-2-enoyl)-CoA + hydrogen peroxide (EC 1.3.3.6; RXN-10707)
   no enzyme is linked to this step in the database
15. 3-oxo-2-(cis-2'-pentenyl)-cyclopentane-1-(E-buta-2-enoyl)-CoA + H2O => 3-oxo-2-(cis-2'-pentenyl)-cyclopentane-1-(3R-hydroxybutanoyl)-CoA (EC 4.2.1.17; RXN-10705)
   no enzyme is linked to this step in the database
16. NAD+ + 3-oxo-2-(cis-2'-pentenyl)-cyclopentane-1-(3R-hydroxybutanoyl)-CoA => NADH + H+ + 3-oxo-2-(cis-2'-pentenyl)-cyclopentane-1-(3-oxobutanoyl)-CoA (EC 1.1.1.35; RXN-10703)
   no enzyme is linked to this step in the database
17. 3-oxo-2-(cis-2'-pentenyl)-cyclopentane-1-(3-oxobutanoyl)-CoA + coenzyme A => (+)-7-epi-jasmonoyl-CoA + acetyl-CoA (EC 2.3.1.16; RXN-10701)
   no enzyme is linked to this step in the database
18. (+)-7-epi-jasmonoyl-CoA + H2O => H+ + (+)-7-epi-jasmonate + coenzyme A (EC 3.1.2.20; RXN-10708)
   enzyme: acyl-CoA hydrolase, encoded by Zm00026ab035920, Zm00026ab040630, Zm00026ab082510, Zm00026ab102750, Zm00026ab119220, Zm00026ab165650, Zm00026ab309850, Zm00026ab342460, Zm00026ab425830, Zm00026ab432280, Zm00026ab437560
19. (+)-7-epi-jasmonate <=> (-)-jasmonate (RXN-745; spontaneous)

Genes (64): Zm00026ab006140, Zm00026ab034640, Zm00026ab067800, Zm00026ab081700, Zm00026ab208390, Zm00026ab238990, Zm00026ab426380, Zm00026ab009420, Zm00026ab058830, Zm00026ab207570, Zm00026ab216400, Zm00026ab401540, Zm00026ab020510, Zm00026ab395630, Zm00026ab039610, Zm00026ab132310, Zm00026ab132330, Zm00026ab178720, Zm00026ab282290, Zm00026ab359500, Zm00026ab375930, Zm00026ab375950, Zm00026ab123610, Zm00026ab149020, Zm00026ab168530, Zm00026ab171440, Zm00026ab262580, Zm00026ab285080, Zm00026ab378970, Zm00026ab382480, Zm00026ab022890, Zm00026ab115890, Zm00026ab115960, Zm00026ab116020, Zm00026ab116060, Zm00026ab116070, Zm00026ab205780, Zm00026ab239950, Zm00026ab239960, Zm00026ab239970, Zm00026ab251740, Zm00026ab251750, Zm00026ab288800, Zm00026ab322240, Zm00026ab343890, Zm00026ab412200, Zm00026ab372250, Zm00026ab149080, Zm00026ab161510, Zm00026ab177050, Zm00026ab224890, Zm00026ab261790, Zm00026ab313370, Zm00026ab035920, Zm00026ab040630, Zm00026ab082510, Zm00026ab102750, Zm00026ab119220, Zm00026ab165650, Zm00026ab309850, Zm00026ab342460, Zm00026ab425830, Zm00026ab432280, Zm00026ab437560

Identifier: PWY-735
Synonyms: jasmonate biosynthesis
Pathway class: Jasmonate Biosynthesis; Fatty Acid Derivative Biosynthesis
Evidence in the reference record: computational

Summary (from the reference record of this pathway):
Jasmonic acid (JA), its cyclic precursors and derivatives are collectively referred to as jasmonates (JAs). Jasmonates are important intracellular regulators mediating diverse developmental processes, such as seed germination, flower and fruit development, leaf abscission, and senescence [PMID 11607536]. In addition, jasmonates induce plant defense responses against a group of pathogens [PMID 10066616] and mechanical or herbivorous insect-driven wounding [PMID 1594598]. JA biosynthesis starts with the conversion of linolenate to 12-oxo-phytodienoate (OPDA) in the chloroplast, by sequential actions of lipoxygenase (LOX), allene oxide synthase (AOS) and allene oxide cyclase (AOC). OPDA once formed in the chloroplast needs to be transported into the peroxisome where it is reduced by OPDA reductase to give rise to 3-oxo-2(cis-2'-pentenyl)-cyclopentane-1-octanoate (OPC8). OPC8, in its CoA form, is converted to JA by shortening six carbons from the octanoate side chain via three cycles of beta oxidation. The final steps of JA synthesis is catalyzed by three core enzymes of the beta-oxidation cycle, acyl-CoA oxidase (ACX), multifunctional protein containing 2-trans-enoyl-CoA hydratase and 3-hydroxyacyl-CoA dehydrogenase activities, and 3-ketoacyl-CoA thiolase (KAT). JA biosynthesis is regulated at the transcriptional level. Strong correlation of gene expression of the Arabidopsis OPR3 (At2g06050) with 13-LOX (At1g72520, At1g17420), AOC (At3g25780), AOS (At5g42650) and OPCL1 (At1g20510) was reported in [PMID 16963437].
